# Protein modification > glycosylation > N-linked glycosylation > oligosaccharyl transferase (OST) complex > component HAP6

Organism: Sorghum bicolor
Source: MapMan bin assignment (PLAZA 5.0)

Genes assigned to this bin (1):
- LOC8056155 (dolichyl-diphosphooligosaccharide--protein glycosyltransferase subunit 2)

Identifier: 18.1.1.5.6
Parent bin: Protein modification > glycosylation > N-linked glycosylation > oligosaccharyl transferase (OST) complex
